Nitrogen metabolism - Thiovibrio sp. Mzg5
KEGG pathway thiv00910
Organism: Thiovibrio sp. Mzg5
Genes are placed on KEGG's reference pathway by orthology. The organism may not use every step.
Only part of this genome's gene assignments is listed here.
Class: Metabolism > Energy metabolism

The biological process of the nitrogen cycle is a complex interplay among different microorganisms catalyzing different reactions, where nitrogen is found in various oxidation states ranging from +5 in nitrate to -3 in ammonia. The core nitrogen cycle involves four reduction pathways and two oxidation pathways. Nitrogen fixation is the process of reducing atmospheric molecular nitrogen to ammonia, a biologically useful reduced form incorporated into amino acids and other vital compounds. The ability of fixing atmospheric nitrogen by the nitrogenase enzyme complex is present in restricted prokaryotes (diazotrophs). The other reduction pathways are assimilatory nitrate reduction and dissimilatory nitrate reduction both for conversion to ammonia, and denitrification. Denitrification is a respiration in which nitrate or nitrite is reduced as a terminal electron acceptor under low oxygen or anoxic conditions, producing gaseous nitrogen compounds (N2, NO and N2O) to the atmosphere. The two oxidation pathways are nitrification and anaerobic ammonium oxidation (anammox). Nitrification is the oxidation of ammonia (NH3) with oxygen into nitrite followed by the oxidation of nitrite into nitrate. The first step is performed by ammonia-oxidizing microorganisms (e.g., Nitrosomonas and Nitrosococcus) and the second step by nitrite-oxidizing microorganisms (e.g., Nitrobacter). Anammox is a biochemical process of oxidizing ammonium (NH4+) into dinitrogen gas (N2) using nitrite as an electron acceptor. It occurs in the anammoxosome, a membrane bound compartment inside the cytoplasm, of anammox bacteria (e.g., Planctomycetes).

Reactions
* Nitrogen => Ammonia. 16 ATP + Nitrogen + 8 Reduced ferredoxin + 8 H+ + 16 H2O <=> 16 Orthophosphate + 16 ADP + 8 Oxidized ferredoxin + 2 Ammonia + Hydrogen (R05185, EC 1.18.6.1). Catalysed by nitrogenase iron protein NifH: nifH (MDB5_18380).
* Nitrate <=> Nitrite. Nitrite + Acceptor + H2O <=> Nitrate + Reduced acceptor (R00798, EC 1.7.99.-). Catalysed by nitrate reductase (cytochrome): MDB5_19260.
* Nitrate => Nitrite. 2 Ferrocytochrome + Nitrate <=> 2 Ferricytochrome + Nitrite + H2O (R03071, EC 1.9.6.1). Catalysed by nitrate reductase (cytochrome): MDB5_19260.
